Organism: Rattus norvegicus (translated from human by orthology)
Evidence: text mining, prediction, high-throughput screens or automatic expansion of pathway diagrams; not curated as such by hand

Text-mined or predicted regulation:
1. Transcription factors without a cited paper, each regulates transcription of [this gene product]: A0A8I5ZMQ8 [ENCODE-proximal, PAZAR, DoRothEA confidence D]; Ets1, Gata2, Spi1, Tal1, Tp53 [PAZAR, DoRothEA confidence D]; Foxa1 [ARACNe-GTEx, PAZAR, DoRothEA confidence D]

Target: A6IM95
Identifier: A6IM95